L-arginine biosynthesis III (via N-acetyl-L-citrulline) in Candidatus Alloclostridium intestinigallinarum
Subsystem of Alloclostridium_intestinigallinarum_corn_gapFilled_adapted (ParkinsonLab/Chicken_microbiome), a genome-scale metabolic model of Candidatus Alloclostridium intestinigallinarum. It holds 7 reactions and 10 genes.

1. L-Glutamine amidohydrolase, EC 6.3.5.4
   H2O + L-Glutamine -> NH3 + L-Glutamate  (cytosol)
   Genes: (k141_118_1289_2347 or k141_335_2318_3124 or k141_706_1549_647) and k141_901_1756_293

2. Acetyl-CoA:L-glutamate N-acetyltransferase, EC 2.3.1.1
   Acetyl-CoA + L-Glutamate -> H+ + CoA + N-Acetyl-L-glutamate  (cytosol)
   Genes: k141_111_1_1035 or k141_643_1_1059

3. ATP:N-acetyl-L-glutamate 5-phosphotransferase, EC 2.7.2.8
   ATP + N-Acetyl-L-glutamate <-> ADP + n-acetylglutamyl-phosphate  (cytosol)
   Genes: k141_643_1076_1708

4. N-acetyl-L-glutamate-5-semialdehyde:NADP+ 5-oxidoreductase (phosphrylating), EC 1.2.1.38
   Phosphate + NADP + 2-Acetamido-5-oxopentanoate <-> H+ + NADPH + n-acetylglutamyl-phosphate  (cytosol)

5. N2-Acetyl-L-ornithine:2-oxoglutarate aminotransferase, EC 2.6.1.11, 2.6.1.69
   2-Oxoglutarate + N-Acetylornithine <-> L-Glutamate + 2-Acetamido-5-oxopentanoate  (cytosol)
   Genes: k141_1118_275_1423

6. L-Citrulline:L-aspartate ligase (AMP-forming), EC 6.3.4.5
   ATP + L-Aspartate + Citrulline -> 2 H+ + AMP + PPi + L-Argininosuccinate  (cytosol)
   Genes: k141_313_1_1047

7. 2-(Nomega-L-arginino)succinate arginine-lyase (fumarate-forming), EC 4.3.2.1
   L-Argininosuccinate <-> L-Arginine + Fumarate  (cytosol)
   Genes: k141_313_1149_2405

Genes: k141_118_1289_2347, k141_335_2318_3124, k141_706_1549_647, k141_901_1756_293, k141_111_1_1035, k141_643_1_1059, k141_313_1149_2405, k141_313_1_1047, k141_1118_275_1423, k141_643_1076_1708